S-adenosyl-L-methionine biosynthesis in Streptomyces malaysiensis

Class: Amino-acid biosynthesis. Proteins placed by automatic annotation (unreviewed entries).

Sub-pathway: S-adenosyl-L-methionine from L-methionine
Step 1 of 1: methionine adenosyltransferase (EC 2.5.1.6). Genes: metK (SMF913_27083, A0A291T0V2)
  L-methionine + ATP + H2O = S-adenosyl-L-methionine + phosphate + diphosphate [RHEA:21080]
